Glycolysis in Sediminihabitans luteus

Class: Carbohydrate degradation. Proteins placed by automatic annotation (unreviewed entries).

Sub-pathway: D-glyceraldehyde 3-phosphate and glycerone phosphate from D-glucose
Step 2 of 4: glucose-6-phosphate isomerase (EC 5.3.1.9). Genes: pgi (CLV28_2282, A0A2M9CES1)
  alpha-D-glucose 6-phosphate = beta-D-fructose 6-phosphate [RHEA:11816]
Step 3 of 4: diphosphate--fructose-6-phosphate 1-phosphotransferase (EC 2.7.1.90). Genes: pfp (CLV28_1546, A0A2M9CQ90)
  beta-D-fructose 6-phosphate + diphosphate = beta-D-fructose 1,6-bisphosphate + phosphate + H(+) [RHEA:13613]
Step 3 of 4: 6-phosphofructokinase (EC 2.7.1.11). Genes: pfkA (CLV28_1819, A0A2M9CQZ1)
  beta-D-fructose 6-phosphate + ATP = beta-D-fructose 1,6-bisphosphate + ADP + H(+) [RHEA:16109]
Step 4 of 4: fructose-bisphosphate aldolase (EC 4.1.2.13). Genes: CLV28_0872 (A0A2M9D0I6)
  beta-D-fructose 1,6-bisphosphate = D-glyceraldehyde 3-phosphate + dihydroxyacetone phosphate [RHEA:14729]

Sub-pathway: D-glyceraldehyde 3-phosphate from glycerone phosphate
Step 1 of 1: triose-phosphate isomerase (EC 5.3.1.1). Genes: tpiA (CLV28_1799, A0A2M9CQX1)
  D-glyceraldehyde 3-phosphate = dihydroxyacetone phosphate [RHEA:18585]

Sub-pathway: pyruvate from D-glyceraldehyde 3-phosphate
Step 2 of 5: phosphoglycerate kinase (EC 2.7.2.3). Genes: pgk (CLV28_1800, A0A2M9CR43)
  (2R)-3-phosphoglycerate + ATP = (2R)-3-phospho-glyceroyl phosphate + ADP [RHEA:14801]
Step 3 of 5: phosphoglycerate mutase (2,3-diphosphoglycerate-dependent) (EC 5.4.2.11); phosphoglycerate mutase (2,3-diphosphoglycerate-independent) (EC 5.4.2.12). Genes: gpmA (CLV28_2054, A0A2M9CE99)
  (2R)-2-phosphoglycerate = (2R)-3-phosphoglycerate [RHEA:15901]
Step 4 of 5: phosphopyruvate hydratase (EC 4.2.1.11). Genes: eno (CLV28_2364, A0A2M9CDD2)
  (2R)-2-phosphoglycerate = phosphoenolpyruvate + H2O [RHEA:10164]
Step 5 of 5: pyruvate kinase (EC 2.7.1.40). Genes: CLV28_1834 (A0A2M9CR77)
  pyruvate + ATP = phosphoenolpyruvate + ADP + H(+) [RHEA:18157]
